Polyketide sugar unit biosynthesis - Aureliella helgolandensis
KEGG pathway ahel00523
Organism: Aureliella helgolandensis (Prokaryotes > Bacteria > Planctomycetota > Aureliella)
The steps and any description are KEGG's general ones. This genome's genes are matched to them by orthology.
Class: Metabolism > Metabolism of terpenoids and polyketides

## dTDP-L-Rha biosynthesis, Glc-1P => dTDP-L-Rha (module M00793, partly present)
Step 1: D-Glucose 1-phosphate => dTDP-glucose. dTTP + D-Glucose 1-phosphate <=> Diphosphate + dTDP-glucose (R02328, EC 2.7.7.24). Catalysed by glucose-1-phosphate thymidylyltransferase: rmlA (Q31a_56860).
Step 2: dTDP-glucose => dTDP-4-oxo-6-deoxy-D-glucose. dTDP-glucose <=> dTDP-4-oxo-6-deoxy-D-glucose + H2O (R06513, EC 4.2.1.46). Catalysed by dTDP-glucose 4,6-dehydratase: rffG_2 (Q31a_56870).
Step 3: dTDP-4-oxo-6-deoxy-D-glucose => dTDP-4-dehydro-beta-L-rhamnose. Reaction R06514. No gene is listed for this step.
Step 4: dTDP-4-dehydro-beta-L-rhamnose => dTDP-L-rhamnose. dTDP-L-rhamnose + NADP+ <=> dTDP-4-dehydro-beta-L-rhamnose + NADPH + H+ (R02777, EC 1.1.1.133). Catalysed by dTDP-4-dehydrorhamnose reductase: rfbD (Q31a_20720).
